Phytohormone action > gibberellin > transport > multi-functional transporter (NPF3.1)
Solanum tuberosum, MapMan bin assignment (PLAZA 5.0)

Identifier: 11.6.4.1
Parent bin: Phytohormone action > gibberellin > transport

Genes assigned to this bin (1):
- LOC102601790 (protein NRT1/ PTR FAMILY 3.1)
